A KEGG organism pathway
Organism: Mycolicibacterium aichiense (Prokaryotes > Bacteria > Actinomycetota > Mycolicibacterium)
Projected from a reference pathway through KEGG orthologs, so not all of it need apply to this organism.

Reactions
- UDP-N-acetyl-alpha-D-glucosamine => UDP-N-acetyl-3-(1-carboxyvinyl)-D-glucosamine. Phosphoenolpyruvate + UDP-N-acetyl-alpha-D-glucosamine <=> UDP-N-acetyl-3-(1-carboxyvinyl)-D-glucosamine + Orthophosphate (R00660, EC 2.5.1.7). Catalysed by UDP-N-acetylglucosamine 1-carboxyvinyltransferase: murA (MAIC_39280).
- UDP-N-acetyl-3-(1-carboxyvinyl)-D-glucosamine => UDP-N-acetylmuramate. UDP-N-acetylmuramate + NAD+ <=> UDP-N-acetyl-3-(1-carboxyvinyl)-D-glucosamine + NADH + H+ (R03191, EC 1.3.1.98). Catalysed by UDP-N-acetylmuramate dehydrogenase: murB (MAIC_48930).
- UDP-N-acetylmuramate => UDP-N-acetylmuramoyl-L-alanine. ATP + UDP-N-acetylmuramate + L-Alanine <=> ADP + Orthophosphate + UDP-N-acetylmuramoyl-L-alanine (R03193, EC 6.3.2.8). Catalysed by UDP-N-acetylmuramate--alanine ligase: murC (MAIC_33000).
- UDP-N-acetylmuramoyl-L-alanine => UDP-N-acetylmuramoyl-L-alanyl-D-glutamate. ATP + UDP-N-acetylmuramoyl-L-alanine + D-Glutamate <=> ADP + Orthophosphate + UDP-N-acetylmuramoyl-L-alanyl-D-glutamate (R02783, EC 6.3.2.9). Catalysed by UDP-N-acetylmuramoylalanine--D-glutamate ligase: murD (MAIC_33030).
- UDP-N-acetylmuramoyl-L-alanyl-gamma-D-glutamyl-L-lysine + D-Alanyl-D-alanine => UDPMurNAc(oyl-L-Ala-D-gamma-Glu-L-Lys-D-Ala-D-Ala). ATP + UDP-N-acetylmuramoyl-L-alanyl-gamma-D-glutamyl-L-lysine + D-Alanyl-D-alanine <=> ADP + Orthophosphate + UDPMurNAc(oyl-L-Ala-D-gamma-Glu-L-Lys-D-Ala-D-Ala) (R04573, EC 6.3.2.10). Catalysed by UDP-N-acetylmuramoyl-tripeptide--D-alanyl-D-alanine ligase: murF (MAIC_33050).
- UDPMurNAc(oyl-L-Ala-D-gamma-Glu-L-Lys-D-Ala-D-Ala) + di-trans,poly-cis-Undecaprenyl phosphate => MurAc(oyl-L-Ala-D-gamma-Glu-L-Lys-D-Ala-D-Ala)-diphospho-undecaprenol. UDPMurNAc(oyl-L-Ala-D-gamma-Glu-L-Lys-D-Ala-D-Ala) + di-trans,poly-cis-Undecaprenyl phosphate <=> UMP + MurAc(oyl-L-Ala-D-gamma-Glu-L-Lys-D-Ala-D-Ala)-diphospho-undecaprenol (R05629, EC 2.7.8.13). Catalysed by phospho-N-acetylmuramoyl-pentapeptide-transferase: mraY (MAIC_33040).
- MurAc(oyl-L-Ala-D-gamma-Glu-L-Lys-D-Ala-D-Ala)-diphospho-undecaprenol => Undecaprenyl-diphospho-N-acetylmuramoyl-(N-acetylglucosamine)-L-alanyl-gamma-D-glutamyl-L-lysyl-D-alanyl-D-alanine. MurAc(oyl-L-Ala-D-gamma-Glu-L-Lys-D-Ala-D-Ala)-diphospho-undecaprenol + UDP-N-acetyl-alpha-D-glucosamine <=> Undecaprenyl-diphospho-N-acetylmuramoyl-(N-acetylglucosamine)-L-alanyl-gamma-D-glutamyl-L-lysyl-D-alanyl-D-alanine + UDP (R05662, EC 2.4.1.227). Catalysed by UDP-N-acetylglucosamine--N-acetylmuramyl-(pentapeptide) pyrophosphoryl-undecaprenol N-acetylglucosamine transferase: murG (MAIC_33010).
- Undecaprenyl-diphospho-N-acetylmuramoyl-(N-acetylglucosamine)-L-alanyl-gamma-D-glutamyl-L-lysyl-D-alanyl-D-alanine => Undecaprenyl-diphospho-N-acetylmuramoyl-(N-acetylglucosamine)-L-alanyl-D-isoglutaminyl-L-lysyl-D-alanyl-D-alanine. ATP + Undecaprenyl-diphospho-N-acetylmuramoyl-(N-acetylglucosamine)-L-alanyl-gamma-D-glutamyl-L-lysyl-D-alanyl-D-alanine + Ammonia <=> ADP + Orthophosphate + Undecaprenyl-diphospho-N-acetylmuramoyl-(N-acetylglucosamine)-L-alanyl-D-isoglutaminyl-L-lysyl-D-alanyl-D-alanine (R05030, EC 6.3.5.13). Catalysed by lipid II isoglutaminyl synthase (glutamine-hydrolysing): MAIC_03310; lipid II isoglutaminyl synthase (glutamine-hydrolysing): MAIC_03320.
- UDP-N-acetylmuramoyl-L-alanyl-D-glutamate => UDP-N-acetylmuramoyl-L-alanyl-gamma-D-glutamyl-meso-2,6-diaminopimelate. ATP + UDP-N-acetylmuramoyl-L-alanyl-D-glutamate + meso-2,6-Diaminoheptanedioate <=> ADP + Orthophosphate + UDP-N-acetylmuramoyl-L-alanyl-gamma-D-glutamyl-meso-2,6-diaminopimelate (R02788, EC 6.3.2.13). Catalysed by UDP-N-acetylmuramoyl-L-alanyl-D-glutamate--2,6-diaminopimelate ligase: murE (MAIC_33060).
- UDP-N-acetylmuramoyl-L-alanyl-gamma-D-glutamyl-meso-2,6-diaminopimelate + D-Alanyl-D-alanine => UDP-N-acetylmuramoyl-L-alanyl-D-glutamyl-6-carboxy-L-lysyl-D-alanyl-D-alanine. ATP + UDP-N-acetylmuramoyl-L-alanyl-gamma-D-glutamyl-meso-2,6-diaminopimelate + D-Alanyl-D-alanine <=> ADP + Orthophosphate + UDP-N-acetylmuramoyl-L-alanyl-D-glutamyl-6-carboxy-L-lysyl-D-alanyl-D-alanine (R04617, EC 6.3.2.10). Catalysed by UDP-N-acetylmuramoyl-tripeptide--D-alanyl-D-alanine ligase: murF.
- UDP-N-acetylmuramoyl-L-alanyl-D-glutamyl-6-carboxy-L-lysyl-D-alanyl-D-alanine + di-trans,poly-cis-Undecaprenyl phosphate => Undecaprenyl-diphospho-N-acetylmuramoyl-L-alanyl-D-glutamyl-meso-2,6-diaminopimeloyl-D-alanyl-D-alanine. UDP-N-acetylmuramoyl-L-alanyl-D-glutamyl-6-carboxy-L-lysyl-D-alanyl-D-alanine + di-trans,poly-cis-Undecaprenyl phosphate <=> UMP + Undecaprenyl-diphospho-N-acetylmuramoyl-L-alanyl-D-glutamyl-meso-2,6-diaminopimeloyl-D-alanyl-D-alanine (R05630, EC 2.7.8.13). Catalysed by phospho-N-acetylmuramoyl-pentapeptide-transferase: mraY.
- Undecaprenyl-diphospho-N-acetylmuramoyl-L-alanyl-D-glutamyl-meso-2,6-diaminopimeloyl-D-alanyl-D-alanine => Undecaprenyl-diphospho-N-acetylmuramoyl-(N-acetylglucosamine)-L-alanyl-D-glutamyl-meso-2,6-diaminopimeloyl-D-alanyl-D-alanine. Undecaprenyl-diphospho-N-acetylmuramoyl-L-alanyl-D-glutamyl-meso-2,6-diaminopimeloyl-D-alanyl-D-alanine + UDP-N-acetyl-alpha-D-glucosamine <=> Undecaprenyl-diphospho-N-acetylmuramoyl-(N-acetylglucosamine)-L-alanyl-D-glutamyl-meso-2,6-diaminopimeloyl-D-alanyl-D-alanine + UDP (R05032, EC 2.4.1.227). Catalysed by UDP-N-acetylglucosamine--N-acetylmuramyl-(pentapeptide) pyrophosphoryl-undecaprenol N-acetylglucosamine transferase: murG.
- UDP-N-acetyl-3-(1-carboxyvinyl)-D-glucosamine => UDP-N-acetylmuramate. UDP-N-acetylmuramate + NADP+ <=> UDP-N-acetyl-3-(1-carboxyvinyl)-D-glucosamine + NADPH + H+ (R03192, EC 1.3.1.98). Catalysed by UDP-N-acetylmuramate dehydrogenase: murB.
- D-Alanine <=> D-Alanyl-D-alanine. ATP + 2 D-Alanine <=> ADP + Orthophosphate + D-Alanyl-D-alanine (R01150, EC 6.3.2.4). Catalysed by D-alanine-D-alanine ligase: ddl (MAIC_18090).
- di-trans,poly-cis-Undecaprenyl diphosphate => di-trans,poly-cis-Undecaprenyl phosphate. di-trans,poly-cis-Undecaprenyl diphosphate + H2O <=> di-trans,poly-cis-Undecaprenyl phosphate + Orthophosphate (R05627, EC 3.6.1.27). Catalysed by undecaprenyl-diphosphatase: uppP (MAIC_32540).

Other genes on the map
- pbpB (MAIC_33070): penicillin-binding protein 2 [K03587; EC 3.4.16.4]
- pbpA (MAIC_56270): penicillin-binding protein A [K05364]
- dacB1 (MAIC_12080): D-alanyl-D-alanine carboxypeptidase [K07258; EC 3.4.16.4]
- MAIC_18460: D-alanyl-D-alanine carboxypeptidase [K07258; EC 3.4.16.4]
- dacB2 (MAIC_18480): D-alanyl-D-alanine carboxypeptidase [K07258; EC 3.4.16.4]
- dacB (MAIC_04590): D-alanyl-D-alanine carboxypeptidase [K07259; EC 3.4.16.4, 3.4.21.-]
- MAIC_01120: D-alanyl-D-alanine carboxypeptidase [K07260; EC 3.4.17.14]

The pathway described above: Peptidoglycan biosynthesis - Mycolicibacterium aichiense
KEGG pathway maic00550
Class: Metabolism > Glycan biosynthesis and metabolism

Peptidoglycan is a macromolecule made of long aminosugar strands cross-linked by short peptides. It forms the cell wall in bacteria surrounding the cytoplasmic membrane. The glycan strands are typically comprised of repeating N-acetylglucosamine (GlcNAc) and N-acetylmuramic acid (MurNAc) disaccharides. Each MurNAc is linked to a peptide of three to five amino acid residues. Disaccharide subunits are first assembled on the cytoplasmic side of the bacterial membrane on a polyisoprenoid anchor (lipid I and II). Polymerization of disaccharide subunits by transglycosylases and cross-linking of glycan strands by transpeptidases occur on the other side of the membrane. Bacterial cell wall biosynthesis inhibitors form a major class of antibiotics.
